NAD biosynthesis in Polyangium aurulentum SDU3-1

Genome GCF_005144635.2 (Myxococcota); 7 of 9 orthologous groups present.

- NadB, Aspartate oxidase (COG0029; EC 1.4.3.16): E8A73_RS15305 (WP_235879961.1, 537 aa)
- NadA, Quinolinate synthase (COG0379; EC 2.5.1.72): E8A73_RS17005 (WP_136920458.1, 317 aa)
- NadC, Nicotinate-nucleotide pyrophosphorylase (COG0157; EC 2.4.2.19): E8A73_RS44370 (WP_136922040.1, 284 aa)
- PncB, Nicotinate phosphoribosyltransferase (COG1488; EC 6.3.4.21): E8A73_RS12675 (WP_136925441.1, 410 aa), E8A73_RS34715 (WP_136918794.1, 461 aa)
- NadD, Nicotinate mononucleotide adenylyltransferase (COG1057; EC 2.7.7.18): E8A73_RS26795 (WP_248913744.1, 186 aa)
- NadE, NAD+ synthase (COG0171; EC 6.3.1.5): E8A73_RS16170 (WP_136920607.1, 639 aa)
- PncC, Nicotinamide mononucleotide deamidase (COG1546; EC 3.5.1.42): E8A73_RS13770 (WP_136921374.1, 415 aa)
Not found in this genome: NadR (COG1056), NadR3 (COG3172)
